Sulfur metabolism - Domibacillus sp. DTU_2020_1001157_1_SI_ALB_TIR_016
KEGG pathway dom00920
Organism: Domibacillus sp. DTU_2020_1001157_1_SI_ALB_TIR_016 (Prokaryotes > Bacteria > Bacilli > Domibacillus)
Derived from the reference map by orthology, which does not show that the pathway is active here.
Class: Metabolism > Energy metabolism

## Assimilatory sulfate reduction, sulfate => H2S (module M00176, complete in this genome)
1) Sulfate <=> Adenylyl sulfate. ATP + Sulfate <=> Diphosphate + Adenylyl sulfate (R00529, EC 2.7.7.4). Catalysed by sulfate adenylyltransferase: sat (RRU94_16590).
2) Adenylyl sulfate => 3'-Phosphoadenylyl sulfate. ATP + Adenylyl sulfate <=> ADP + 3'-Phosphoadenylyl sulfate (R00509, EC 2.7.1.25). Catalysed by adenylylsulfate kinase: cysC (RRU94_16595).
3) 3'-Phosphoadenylyl sulfate => Sulfite. Thioredoxin + 3'-Phosphoadenylyl sulfate <=> Thioredoxin disulfide + Sulfite + Adenosine 3',5'-bisphosphate (R02021, EC 1.8.4.8). Catalysed by phosphoadenosine phosphosulfate reductase: RRU94_15485, RRU94_16585.
4) Sulfite <=> Hydrogen sulfide. Hydrogen sulfide + 3 NADP+ + 3 H2O <=> Sulfite + 3 NADPH + 3 H+ (R00858, EC 1.8.1.2). Catalysed by sulfite reductase (NADPH) flavoprotein alpha-component: RRU94_12225; sulfite reductase (NADPH) hemoprotein beta-component: cysI (RRU94_12230).

## Cysteine biosynthesis, serine => cysteine (module M00021, complete in this genome)
1) L-Serine => O-Acetyl-L-serine. L-Serine + Acetyl-CoA <=> O-Acetyl-L-serine + CoA (R00586, EC 2.3.1.30). Catalysed by serine O-acetyltransferase: cysE (RRU94_25550).
2) O-Acetyl-L-serine + Hydrogen sulfide => L-Cysteine. O-Acetyl-L-serine + Hydrogen sulfide <=> L-Cysteine + Acetate (R00897, EC 2.5.1.47). Catalysed by cysteine synthase: cysK (RRU94_08090), cysK (RRU94_13090).

## Further reactions
3'-Phosphoadenylyl sulfate => Adenylyl sulfate. 3'-Phosphoadenylyl sulfate + H2O <=> Adenylyl sulfate + Orthophosphate (R00508, EC 3.1.3.7). Catalysed by bifunctional oligoribonuclease and PAP phosphatase NrnA: RRU94_13290.
O-Succinyl-L-homoserine + Hydrogen sulfide => Succinate + L-Homocysteine. O-Succinyl-L-homoserine + Hydrogen sulfide <=> L-Homocysteine + Succinate (R01288, EC 2.5.1.48). Catalysed by cystathionine gamma-synthase: RRU94_20525.
Thiosulfate => Sulfite. Thiosulfate + Cyanide ion <=> Sulfite + Thiocyanate (R01931, EC 2.8.1.1). Catalysed by thiosulfate/3-mercaptopyruvate sulfurtransferase: RRU94_15430.
L-Homoserine => O-Succinyl-L-homoserine. Succinyl-CoA + L-Homoserine <=> CoA + O-Succinyl-L-homoserine (R01777, EC 2.3.1.46). Catalysed by homoserine O-succinyltransferase/O-acetyltransferase: metA (RRU94_22510).
Taurine => Sulfite. Taurine + 2-Oxoglutarate + Oxygen <=> Sulfite + Aminoacetaldehyde + Succinate + CO2 (R05320, EC 1.14.11.17). Catalysed by taurine dioxygenase: RRU94_07745.
Alkanesulfonate => Sulfite. Alkanesulfonate + Reduced FMN + Oxygen <=> Aldehyde + FMN + Sulfite + H2O (R07210, EC 1.14.14.5). Catalysed by FMN reductase: ssuE (RRU94_05990), ssuE (RRU94_07840); alkanesulfonate monooxygenase: RRU94_07820, ssuD (RRU94_07920).
Methanesulfonic acid => Sulfite. Methanesulfonic acid + Reduced FMN + Oxygen <=> FMN + Sulfite + H2O + Formaldehyde (R10206, EC 1.14.14.34, 1.14.14.5). Catalysed by FMN reductase: ssuE; alkanesulfonate monooxygenase: RRU94_07820, ssuD.

## Other genes on the map
RRU94_07700: sulfate/molybdate ABC transporter ATP-binding protein [K02045; EC 7.3.2.3]
cysT (RRU94_07710): sulfate ABC transporter permease subunit CysT [K02046]
cysW (RRU94_07705): sulfate ABC transporter permease subunit CysW [K02047]
RRU94_07735: aliphatic sulfonate ABC transporter substrate-binding protein [K15551]
RRU94_07730: ABC transporter permease subunit [K15552]
RRU94_07795: ABC transporter substrate-binding protein [K15553]
RRU94_07930: aliphatic sulfonate ABC transporter substrate-binding protein [K15553]
RRU94_07935: aliphatic sulfonate ABC transporter substrate-binding protein [K15553]
RRU94_07815: ABC transporter permease subunit [K15554]
RRU94_07925: ABC transporter permease [K15554]
RRU94_07740: ABC transporter ATP-binding protein [K15555; EC 7.6.2.14]
RRU94_07810: ATP-binding cassette domain-containing protein [K15555; EC 7.6.2.14]
RRU94_07940: ABC transporter ATP-binding protein [K15555; EC 7.6.2.14]
RRU94_07715: sulfate ABC transporter substrate-binding protein [K23163]

## Modules complete in this genome
Cysteine biosynthesis, serine => cysteine (M00021)
Assimilatory sulfate reduction, sulfate => H2S (M00176)
